DNA replication in Melghirimyces thermohalophilus

Class: Genetic information processing. Proteins placed by automatic annotation (unreviewed entries).

Member: ribonucleoside-diphosphate reductase (EC 1.17.4.1). Genes: SAMN04488112_11391 (A0A1G6NMF1), SAMN04488112_11390 (A0A1G6NP84)
  a 2'-deoxyribonucleoside 5'-diphosphate + [thioredoxin]-disulfide + H2O = a ribonucleoside 5'-diphosphate + [thioredoxin]-dithiol [RHEA:23252]
